CMP-3-deoxy-D-manno-octulosonate biosynthesis in Hallella multisaccharivorax DSM 17128

Class: Nucleotide-sugar biosynthesis. Proteins placed by automatic annotation (unreviewed entries).

Sub-pathway: CMP-3-deoxy-D-manno-octulosonate from 3-deoxy-D-manno-octulosonate and CTP
Step 1 of 1: 3-deoxy-manno-octulosonate cytidylyltransferase (EC 2.7.7.38). Genes: kdsB (Premu_1173, F8N928)
  3-deoxy-alpha-D-manno-oct-2-ulosonate + CTP = CMP-3-deoxy-beta-D-manno-octulosonate + diphosphate [RHEA:23448]
